Treponema pallidum UW-148B

Carbohydrate-active enzymes of this genome, by CAZy family (locus or protein name [GenBank protein]).
Taxonomy ID: 160
Lineage: cellular organisms; Bacteria; Pseudomonadati; Spirochaetota; Spirochaetia; Treponematales; Treponemataceae; Treponema
Glycoside Hydrolases (GH) in 5 proteins; GlycosylTransferases (GT) in 5 proteins; Carbohydrate-Binding Modules (CBM) in 7 proteins

GH23
  FA889_00220 [QFP68970.1]
GH23+CBM50+CBM50
  FA889_03215 [QFP69493.1]
GH57
  FA889_01845 [QFP69252.1]
  FA889_00805 [QFP69072.1]
GH63
  FA889_04770 [QFP69776.1]
GT26
  FA889_01475 [QFP69186.1]
GT28
  FA889_02690 (MurG) [QFP69400.1]
GT51
  FA889_03655 [QFP69569.1]
GT119
  FA889_02565 (RodA) [QFP69382.1]
  FA889_02000 (FtsW) [QFP69279.1]
CBM50
  FA889_01375 [QFP69171.1]
  FA889_00850 [QFP69081.1]
  FA889_03660 [QFP69929.1]
  FA889_00215 [QFP68969.1]
CBM50+CBM50
  FA889_04440 [QFP69718.1]
  FA889_02275 [QFP69331.1]